L-threonine biosynthesis in Robiginitalea myxolifaciens

Class: Amino-acid biosynthesis. Proteins placed by automatic annotation (unreviewed entries).

Sub-pathway: L-threonine from L-aspartate
Step 1 of 5: aspartate kinase (EC 2.7.2.4). Genes: SAMN04490243_0832 (A0A1I6FWV0)
  L-aspartate + ATP = 4-phospho-L-aspartate + ADP [RHEA:23776]
Step 1 of 5: aspartate kinase (EC 2.7.2.4); homoserine dehydrogenase (EC 1.1.1.3). Genes: SAMN04490243_0527 (A0A1I6FS73), SAMN04490243_2185 (A0A1I6H358)
  L-aspartate + ATP = 4-phospho-L-aspartate + ADP [RHEA:23776]
  L-homoserine + NAD(+) = L-aspartate 4-semialdehyde + NADH + H(+) [RHEA:15757]
  L-homoserine + NADP(+) = L-aspartate 4-semialdehyde + NADPH + H(+) [RHEA:15761]
Step 2 of 5: aspartate-semialdehyde dehydrogenase (EC 1.2.1.11). Genes: asd (SAMN04490243_1229, A0A1I6G4G3)
  L-aspartate 4-semialdehyde + phosphate + NADP(+) = 4-phospho-L-aspartate + NADPH + H(+) [RHEA:24284]
Step 4 of 5: homoserine kinase (EC 2.7.1.39). Genes: thrB (SAMN04490243_2186, A0A1I6H3P0)
  L-homoserine + ATP = O-phospho-L-homoserine + ADP + H(+) [RHEA:13985]
Step 5 of 5: threonine synthase (EC 4.2.3.1). Genes: SAMN04490243_2187 (A0A1I6H3E2)
  O-phospho-L-homoserine + H2O = L-threonine + phosphate [RHEA:10840]
